fructan degradation

Organism: Oryza glaberrima
Source: OglaberrimaCyc enzyme list, placed on PMN pathways by enzyme name (computationally predicted pathway/genome database)

Reaction steps:
1. a levan + H2O => D-fructofuranose + sucrose (EC 3.2.1.-; RXN-12220)
   no enzyme is linked to this step in the database
2. 6G,6-kestotetraose + H2O <=> 6G-kestotriose + D-fructose (EC 3.2.1.-; RXN-1863)
   no enzyme is linked to this step in the database
3. 1-kestotriose + H2O => D-fructofuranose + sucrose (EC 3.2.1.80; RXN-1841)
   enzyme: fructan 1-exohydrolase, encoded by ORGLA01G0389000

Genes (1): ORGLA01G0389000

Identifier: PWY-862
Synonyms: fructan mobilization
Pathway class: Sugar Biosynthesis; Polysaccharide Degradation
Expected taxonomic range: Embryophyta
Evidence in the reference record: computational

Summary (from the reference record of this pathway):
Fructans are soluble linear or branched polymers of fructose that have β-2,1- or β-2,6-linkage. They are among the few abundant storage carbohydrates in plants and are accumulated in roots, tubers, bulbs, stems, leaves, and seeds. In addition to their function as storage carbohydrates, fructans may have functions involved in drought and cold tolerance. Fructans are mobilized (or degraded) to fructose in the vacuole where they were initially accumulated. In plants, the degradation of fructans is catalyzed by fructan 1-exohydrolase which hydrolyzes the β-2,1-linkages and /or fructan 6-exohydrolase which hydrolyzes the β-2,6-linkages. The released fructose re-enters cell metabolism in the cytosol. Defoliation of grasses by grazing, mowing and cutting requires that they rejuvenate and regrow for survival. This kind of regrowth is a poorly understood phenomenon; temperate grasses which accumulate fructans, when defoliated induce the activity of fructan exohydrolases. This enzyme degrades fructans to provide the carbon source for regrowth [PMID 21317211]
